AGORA2 Prevotella multisaccharivorax DSM 17128: Vitamin B12 metabolism
Organism: Prevotella multisaccharivorax DSM 17128
6 reactions.
Reactions are grouped by the subsystem they have in other AGORA2 strains.

- ATP + Cobinamide + proton ⇌ Adenosyl cobinamide + triphosphate(5-) in the cytoplasm. Cobinamide adenyltransferase (EC 2.5.1.17), no gene assigned. MetaNetX MNXR81868.
- Adenosyl cobinamide + ATP → Adenosyl cobinamide phosphate + ADP + proton in the cytoplasm. Adenosyl cobinamide kinase (EC 2.7.1.156), no gene assigned. MetaNetX MNXR81559.
- Adenosyl cobinamide phosphate + GTP + proton → Adenosine-GDP-cobinamide + Diphosphate in the cytoplasm. Adenosyl cobinamide phosphate guanyltransferase (EC 2.7.1.156), no gene assigned. MetaNetX MNXR356.
- Adenosine-GDP-cobinamide + N1-(alpha-D-ribosyl)-5,6-dimethylbenzimidazole → Adenosylcobalamin + GMP + proton in the cytoplasm. Adenosylcobalamin 5-phosphate synthase (EC 3.1.3.73), no gene assigned. MetaNetX MNXR81563.
- 2 S-Adenosyl-L-methionine + Coproporphyrinogen III → 2 Carbon dioxide + 2 5-Deoxyadenosine + 2 L-methionine + Protoporphyrinogen IX in the cytoplasm. Oxygen Independent coproporphyrinogen-III oxidase (EC 1.3.99.22), no gene assigned. MetaNetX MNXR1273.
- N1-(5-Phospho-alpha-D-ribosyl)-5,6-dimethylbenzimidazole + Water → hydrogenphosphate + N1-(alpha-D-ribosyl)-5,6-dimethylbenzimidazole in the cytoplasm. alpha-ribazole 5-phosphate phosphatase (EC 3.1.3.-), no gene assigned. MetaNetX MNXR4671.